Organism: Stenotrophomonas acidaminiphila. Proteins placed by automatic annotation (unreviewed entries).

Sub-pathway: L-tryptophan from chorismate
Step 1 of 5: anthranilate synthase (EC 4.1.3.27). Genes: trpE_2 (AOT14_32570, A0A0S1B3H0)
  chorismate + L-glutamine = anthranilate + pyruvate + L-glutamate + H(+) [RHEA:21732]
Step 2 of 5: anthranilate phosphoribosyltransferase (EC 2.4.2.18). Genes: trpD (AOT14_31630, A0A0S1B3C7)
  N-(5-phospho-beta-D-ribosyl)anthranilate + diphosphate = 5-phospho-alpha-D-ribose 1-diphosphate + anthranilate [RHEA:11768]
Step 3 of 5: phosphoribosylanthranilate isomerase (EC 5.3.1.24). Genes: trpF (AOT14_14900, A0A0S1AYI7)
  N-(5-phospho-beta-D-ribosyl)anthranilate = 1-(2-carboxyphenylamino)-1-deoxy-D-ribulose 5-phosphate [RHEA:21540]
Step 4 of 5: indole-3-glycerol-phosphate synthase (EC 4.1.1.48). Genes: trpC (AOT14_31620, A0A0S1B3C6)
  1-(2-carboxyphenylamino)-1-deoxy-D-ribulose 5-phosphate + H(+) = (1S,2R)-1-C-(indol-3-yl)glycerol 3-phosphate + CO2 + H2O [RHEA:23476]
Step 5 of 5: tryptophan synthase (EC 4.2.1.20). Genes: trpA (AOT14_14940, A0A0S1AYP6), trpB (AOT14_14920, A0A0S1AYU3)
  (1S,2R)-1-C-(indol-3-yl)glycerol 3-phosphate + L-serine = D-glyceraldehyde 3-phosphate + L-tryptophan + H2O [RHEA:10532]

Pathway: L-tryptophan biosynthesis (amino-acid biosynthesis) in Stenotrophomonas acidaminiphila.
